# LOC104237799 targets

Organism: Nicotiana sylvestris
Source: PlantRegMap

Genes with the motif in their promoter (788):
LOC104238251, LOC104246846, LOC104240570, LOC104221036, LOC104214946, LOC104220885, LOC104241632, LOC104242744, LOC104234933, LOC104221045, LOC104222340, LOC104234709, LOC104232107, LOC104212564, LOC104234605, LOC104223927, LOC104248060, LOC104213569, LOC104231414, LOC104248161, LOC104248715, LOC104231429, LOC104242222, LOC104246573, LOC104211989,
LOC104215402, LOC104231872, LOC104234289, LOC104219749, LOC104224966, LOC104220580, LOC104215282, LOC104226658, LOC104244456, LOC104237065, LOC104219977, LOC104222775, LOC104247284, LOC104237326, TRNAP-CGG, LOC104227192, LOC104215332, LOC104221059, LOC104228030, LOC104221870, LOC104223500, LOC104233298, trnR, LOC104211954, LOC104216190,
LOC104246145, LOC104233968, LOC104240471, LOC104230908, LOC104218452, LOC104227975, LOC104213962, LOC104241339, LOC104218600, LOC104237667, LOC104246388, LOC104221789, LOC104235836, LOC104238927, TRNAG-GCC, LOC104227093, LOC104217583, LOC104225919, LOC104242733, LOC104212465, LOC104248237, LOC104222764, LOC104230225, LOC104240064, LOC104210678,
LOC104210944, LOC104224200, LOC104214842, LOC104249406, LOC104240977, LOC104240962, LOC104222269, LOC104220280, LOC104226192, LOC104235777, LOC104234902, LOC104234113, LOC104231586, LOC104249914, LOC104227587, LOC104230373, LOC104245770, LOC104216254, LOC104228095, LOC104230400, LOC104244413, LOC104234017, LOC104220123, LOC104223771, LOC104220811,
LOC104237702, LOC104246770, LOC104234260, LOC104222458, LOC104215477, LOC104220400, LOC104247002, LOC104216414, LOC104222091, LOC104212549, LOC104223561, LOC104236528, LOC104243271, LOC104218726, LOC104239817, LOC104245590, LOC104219517, LOC104230469, LOC104214875, LOC104212335, LOC104210410, LOC104235177, LOC104228620, LOC104220933, LOC104247344,
LOC104215464, LOC104215961, LOC104218822, LOC104239286, LOC104223045, LOC104223634, LOC104230491, LOC104233965, LOC104218825, LOC104239346, LOC104217727, LOC104241701, LOC104231396, TRNAI-UAU, LOC104229600, LOC104242293, LOC104223863, TRNAT-UGU, LOC104250073, LOC104243551, LOC104228339, LOC104215007, LOC104220086, LOC104238680, LOC104211485,
LOC104243984, LOC104218078, LOC104236366, LOC104229208, LOC104232309, LOC104223020, LOC104214073, TRNAR-UCU, LOC104214454, LOC104220049, LOC104216078, LOC104246428, LOC104216453, LOC104243118, LOC104210206, LOC104213484, LOC104233578, LOC104234864, LOC104244567, LOC104232833, LOC104220322, LOC104220601, LOC104242757, LOC104243733, LOC104226639,
LOC104248659, LOC104227647, LOC104216851, LOC104241315, LOC104212382, LOC104213066, LOC104216658, LOC104212359, LOC104233351, LOC104225883, LOC104234362, LOC104222978, LOC104240239, LOC104239101, LOC104249031, LOC104228981, atpH, LOC104241539, LOC104236111, LOC104245591, LOC104229388, LOC104228463, LOC104233064, LOC104214877, LOC104237475,
LOC104210449, LOC104244663, LOC104229480, LOC104216950, LOC104247861, LOC104226651, LOC104228636, LOC104242408, LOC104237357, LOC104236708, LOC104236692, LOC104212185, LOC104216209, LOC104227117, LOC104213581, LOC104237815, LOC104215086, LOC104212195, LOC104220430, LOC104238904, LOC104239299, LOC104238778, LOC104219087, LOC104231537, LOC104239491,
LOC104239553, LOC104215359, LOC104243745, LOC104234634, LOC104233392, LOC104224679, LOC104219765, LOC104244943, LOC104218459, LOC104225308, LOC104217481, LOC104241543, NisyCp031, LOC104210891, LOC104237558, LOC104212610, LOC104218734, LOC104238943, LOC104248406, LOC104224248, LOC104226370, LOC104239012, LOC104229766, LOC104227012, LOC104216984,
LOC104212937, LOC104233551, LOC104221500, LOC104215389, LOC104239174, TRNAP-AGG, LOC104240435, LOC104228492, LOC104222162, LOC104242367, LOC104247727, LOC104216589, LOC104211924, LOC104228745, LOC104233073, LOC104214975, LOC104242423, LOC104212157, LOC104228619, LOC104245209, LOC104212174, trnT, LOC104213746, LOC104234803, LOC104231291,
LOC104245421, LOC104213085, LOC104239753, LOC104222944, LOC104237956, LOC104213072, LOC104213101, LOC104220318, LOC104226920, LOC104221356, LOC104229745, LOC104223190, LOC104226674, LOC104226887, LOC104238049, LOC104242989, LOC104237607, LOC104211660, LOC104249369, LOC104223628, LOC104234706, LOC104234814, LOC104232224, LOC104243830, LOC104210169,
LOC104244559, LOC104233898, LOC104215396, LOC104217536, LOC104217678, LOC104246269, LOC104236966, LOC104234002, LOC104235314, LOC104229460, LOC104234173, LOC104220479, LOC104242616, LOC104230091, LOC104236876, LOC104247406, LOC104243767, LOC104221238, LOC104217729, LOC104224343, LOC104243901, LOC104230569, LOC104228057, LOC104235181, LOC104219708,
LOC104246043, LOC104240626, LOC104223367, LOC104214333, LOC104220544, LOC104225806, LOC104213660, LOC104214152, LOC104214328, LOC104229456, LOC104216054, LOC104222249, LOC104238114, LOC104226869, LOC104225862, LOC104227630, LOC104228712, LOC104243240, LOC104239666, LOC104217483, LOC104211444, LOC104247620, LOC104245920, LOC104222649, LOC104213327,
LOC104246998, LOC104225790, LOC104217578, LOC104229505, LOC104215123, LOC104239879, LOC104245110, LOC104230747, LOC104236584, LOC104221664, LOC104212853, LOC104247098, LOC104221144, LOC104236429, LOC104238723, LOC104232845, LOC104239212, LOC104215397, LOC104222581, LOC104244014, LOC104240915, LOC104217874, LOC104232774, TRNAL-UAA, LOC104223168,
LOC104220725, LOC104236254, LOC104235142, LOC104213369, LOC104236282, LOC104235050, LOC104238026, LOC104236695, LOC104243471, LOC104231751, LOC104242200, LOC104229583, LOC104218052, LOC104239213, LOC104215186, LOC104245104, TRNAD-GUC, LOC104246154, LOC104211049, LOC104245361, LOC104232226, LOC104237729, LOC104232047, LOC104228945, LOC104227498,
LOC104230203, LOC104247091, LOC104243117, LOC104241936, LOC104243665, LOC104218061, LOC104210354, LOC104230431, LOC104237834, LOC104246432, LOC104243831, LOC104243300, TRNAN-GUU, LOC104227328, LOC104231352, LOC104232002, LOC104239131, LOC104245738, LOC104240660, LOC104240880, LOC104230958, LOC104240669, LOC104242259, LOC104216698, LOC104241152,
LOC104219766, LOC104237212, LOC104229636, LOC104226795, LOC104223712, LOC104227119, LOC104236631, LOC104228771, LOC104230177, LOC104211970, LOC104247273, LOC104239252, LOC104241223, LOC104221742, LOC104243256, LOC104228734, LOC104216295, LOC104227335, LOC104221912, LOC104247971, LOC104230266, LOC104237078, LOC104226012, LOC104243030, LOC104222285,
LOC104224389, LOC104246299, LOC104234159, LOC104218897, LOC104244570, LOC104243729, LOC104226430, LOC104244027, LOC104237384, LOC104230624, LOC104243258, LOC104211195, LOC104235035, LOC104232719, LOC104240589, LOC104216245, LOC104220888, LOC104239556, LOC104211476, LOC104237096, LOC104214254, LOC104238613, LOC104221451, LOC104214758, LOC104229581,
LOC104212242, LOC104229269, LOC104225142, LOC104229434, LOC104241762, LOC104234445, LOC104214768, LOC104228925, LOC104243162, LOC104238102, LOC104220054, LOC104222809, LOC104228181, LOC104210200, LOC104214444, LOC104247392, LOC104238126, LOC104214746, LOC104248861, LOC104242853, LOC104217715, LOC104249114, LOC104211463, LOC104228814, LOC104249947,
LOC104250032, LOC104227413, LOC104241678, LOC104230187, LOC104220467, LOC104227389, LOC104217476, LOC104229510, LOC104222878, LOC104233418, LOC104220012, LOC104210069, LOC104238991, LOC104244558, LOC104226792, LOC104250045, LOC104248937, LOC104241024, LOC104232945, LOC104237090, LOC104227928, LOC104232127, LOC104225543, LOC104226178, LOC104227752,
LOC104210114, LOC104246755, LOC104213086, LOC104239557, LOC104219028, LOC104249477, LOC104213579, LOC104233943, LOC104224734, LOC104232242, LOC104236882, LOC104214914, LOC104210472, LOC104225370, LOC104234776, LOC104249387, LOC104225791, LOC104242317, LOC104226664, LOC104235117, LOC104230818, LOC104236718, LOC104238466, LOC104243470, LOC104237817,
LOC104229653, LOC104215972, LOC104212046, LOC104213458, LOC104219277, LOC104216682, LOC104246634, LOC104215614, LOC104243473, LOC104250185, LOC104243645, LOC104222741, LOC104245164, LOC104238998, LOC104246984, LOC104238206, LOC104220579, LOC104234179, LOC104240893, LOC104210582, LOC104228548, LOC104248551, LOC104220370, LOC104233908, LOC104235431,
LOC104239231, LOC104236526, LOC104220848, LOC104230523, LOC104230501, LOC104237789, LOC104212543, LOC104244116, LOC104229326, LOC104249871, LOC104237698, LOC104238151, LOC104247072, LOC104238701, LOC104238512, LOC104214872, LOC104215745, LOC104231010, LOC104246880, LOC104224053, LOC104233063, LOC104242702, LOC104210525, LOC104222935, LOC104220948,
LOC104220344, LOC104219127, LOC104209999, LOC104215281, LOC104213547, LOC104245700, LOC104246968, LOC104233263, LOC104218933, LOC104210237, LOC104212031, LOC104214200, LOC104242435, LOC104230558, LOC104211232, LOC104248507, LOC104232482, LOC104232825, LOC104231365, LOC104241866, LOC104230920, LOC104224611, LOC104238035, LOC104213044, LOC104213398,
LOC104214217, LOC104215608, LOC104214191, LOC104213958, LOC104233896, LOC104214616, LOC104235468, LOC104249333, LOC104222440, LOC104215842, LOC104223472, LOC104245103, LOC104210112, LOC104228330, LOC104225613, LOC104233026, LOC104241147, LOC104246865, LOC104218405, LOC104248557, LOC104224575, LOC104233025, LOC104238139, LOC104225339, LOC104229588,
LOC104242141, LOC104227553, LOC104227584, LOC104239006, LOC104241191, LOC104245348, LOC104222373, LOC104237472, LOC104243720, LOC104246818, LOC104238838, LOC104231081, LOC104218729, LOC104223284, LOC104213186, LOC104238732, LOC104222627, LOC104235031, LOC104220962, LOC104224729, LOC104246061, LOC104218606, LOC104223143, LOC104237429, LOC104247252,
LOC104224737, LOC104242723, LOC104240195, LOC104225817, LOC104215227, LOC104225961, LOC104228857, LOC104219009, LOC104234122, LOC104234194, LOC104238174, LOC104218214, LOC104242298, LOC104250051, LOC104249820, LOC104220313, LOC104211817, LOC104242378, LOC104238942, LOC104246723, LOC104211833, LOC104230965, LOC104224769, LOC104232355, LOC104233562,
LOC104214484, LOC104231720, LOC104214109, LOC104235044, LOC104240682, LOC104237866, LOC104250180, LOC104246330, LOC104223733, LOC104229345, LOC104214615, LOC104248187, LOC104223057, LOC104219202, LOC104225450, LOC104249359, LOC104235373, LOC104246935, LOC104217510, LOC104217843, LOC104237161, LOC104216127, LOC104250144, LOC104247397, LOC104228684,
LOC104240317, LOC104232999, LOC104223968, LOC104220808, LOC104221987, LOC104216216, LOC104244266, LOC104224713, LOC104248752, LOC104238477, LOC104225326, LOC104233462, LOC104245924, LOC104247518, LOC104221847, LOC104220319, LOC104229549, LOC104218103, LOC104214771, LOC104211063, LOC104233892, LOC104211930, LOC104245313, LOC104213642, LOC104219994,
LOC104248834, LOC104235574, LOC104220159, LOC104232698, LOC104244058, LOC104212582, LOC104245420, LOC104230524, LOC104211120, LOC104224506, LOC104214574, LOC104213632, LOC104210143, LOC104223852, LOC104239747, LOC104248178, LOC104242054, LOC104238100, LOC104218792, LOC104227261, LOC104223480, LOC104235114, LOC104244435, LOC104213396, LOC104216123,
LOC104235496, LOC104210824, LOC104232403, LOC104233508, LOC104221315, LOC104249405, LOC104244619, LOC104223672, LOC104215525, LOC104222257, LOC104210520, LOC104227349, LOC104233419
